RNA processing > ribonuclease activities > RNA-dependent RNase P complex > component POP1
Durio zibethinus, MapMan bin assignment (PLAZA 5.0)

Identifier: 16.6.3.1
Parent bin: RNA processing > ribonuclease activities > RNA-dependent RNase P complex

Genes assigned to this bin (1):
- Duzib211G0665
